Alanine, aspartate and glutamate metabolism - Vreelandella neptunia ATCC BAA-805
KEGG pathway hnp00250
Organism: Vreelandella neptunia ATCC BAA-805 (Prokaryotes > Bacteria > other Gammaproteobacteria > Vreelandella)
Derived from the reference map by orthology, which does not show that the pathway is active here.
Class: Metabolism > Amino acid metabolism

GABA (gamma-Aminobutyrate) shunt (module M00027, partly present)
1) L-Glutamate => 4-Aminobutanoate. Reaction R00261. No gene is listed for this step.
2) 4-Aminobutanoate <=> Succinate semialdehyde. 4-Aminobutanoate + 2-Oxoglutarate <=> Succinate semialdehyde + L-Glutamate (R01648, EC 2.6.1.19). Catalysed by 4-aminobutyrate aminotransferase / (S)-3-amino-2-methylpropionate transaminase / 5-aminovalerate transaminase: gabT (SR894_02955), gabT (SR894_18385).
3) Succinate semialdehyde => Succinate. Succinate semialdehyde + NAD+ + H2O <=> Succinate + NADH + H+ (R00713, EC 1.2.1.16). Catalysed by succinate-semialdehyde dehydrogenase / glutarate-semialdehyde dehydrogenase: SR894_08915, SR894_14560, SR894_18390, gabD (SR894_19385), SR894_19890. Alternatively: Succinate semialdehyde + NADP+ + H2O <=> Succinate + NADPH + H+ (R00714, EC 1.2.1.16, 1.2.1.79). Catalysed by succinate-semialdehyde dehydrogenase / glutarate-semialdehyde dehydrogenase: SR894_08915, SR894_14560, SR894_18390, gabD, SR894_19890.

Further reactions
* L-Glutamate <=> Ammonia + 2-Oxoglutarate. L-Glutamate + NAD+ + H2O <=> 2-Oxoglutarate + Ammonia + NADH + H+ (R00243, EC 1.4.1.2). Catalysed by glutamate dehydrogenase: SR894_05650.
* L-Glutamate <=> Ammonia + 2-Oxoglutarate. L-Glutamate + NADP+ + H2O <=> 2-Oxoglutarate + Ammonia + NADPH + H+ (R00248, EC 1.4.1.13, 1.4.1.4). Catalysed by glutamate dehydrogenase (NADP+): gdhA (SR894_19445); glutamate synthase (NADPH) large chain: gltB (SR894_03040); glutamate synthase (NADPH) small chain: SR894_03045.
* L-Glutamine + 2-Oxoglutarate => L-Glutamate. 2 L-Glutamate + NADP+ <=> L-Glutamine + 2-Oxoglutarate + NADPH + H+ (R00114, EC 1.4.1.13). Catalysed by glutamate synthase (NADPH) large chain: gltB; glutamate synthase (NADPH) small chain: SR894_03045.
* L-Glutamate => L-Glutamine. ATP + L-Glutamate + Ammonia <=> ADP + Orthophosphate + L-Glutamine (R00253, EC 6.3.1.2). Catalysed by glutamine synthetase: glnA (SR894_00835).
* L-Glutamine => Ammonia + L-Glutamate. L-Glutamine + H2O <=> L-Glutamate + Ammonia (R00256, EC 3.5.1.2, 6.3.5.5). Catalysed by glutaminase: SR894_11530; carbamoyl-phosphate synthase large subunit: carB (SR894_01410); carbamoyl-phosphate synthase small subunit: carA (SR894_01405).
* L-Glutamine => Carbamoyl phosphate. 2 ATP + L-Glutamine + HCO3- + H2O <=> 2 ADP + Orthophosphate + L-Glutamate + Carbamoyl phosphate (R00575, EC 6.3.5.5). Catalysed by carbamoyl-phosphate synthase large subunit: carB; carbamoyl-phosphate synthase small subunit: carA.
* 2-Oxoglutaramate => 2-Oxoglutarate. 2-Oxoglutaramate + H2O <=> 2-Oxoglutarate + Ammonia (R00269, EC 3.5.1.3). Catalysed by omega-amidase: SR894_09880.
* L-Glutamine => D-Glucosamine 6-phosphate. L-Glutamine + D-Fructose 6-phosphate <=> L-Glutamate + D-Glucosamine 6-phosphate (R00768, EC 2.6.1.16). Catalysed by glutamine---fructose-6-phosphate transaminase (isomerizing): glmS (SR894_22320).
* L-Glutamine => 5-Phosphoribosylamine. 5-Phosphoribosylamine + Diphosphate + L-Glutamate <=> L-Glutamine + 5-Phospho-alpha-D-ribose 1-diphosphate + H2O (R01072, EC 2.4.2.14). Catalysed by amidophosphoribosyltransferase: purF (SR894_09135).
* (S)-1-Pyrroline-5-carboxylate <=> L-Glutamate. (S)-1-Pyrroline-5-carboxylate + NAD+ + 2 H2O <=> L-Glutamate + NADH + H+ (R00707, EC 1.2.1.88). Catalysed by RHH-type transcriptional regulator, proline utilization regulon repressor / proline dehydrogenase / delta 1-pyrroline-5-carboxylate dehydrogenase: putA (SR894_12215).
* (S)-1-Pyrroline-5-carboxylate <=> L-Glutamate. (S)-1-Pyrroline-5-carboxylate + NADP+ + 2 H2O <=> L-Glutamate + NADPH + H+ (R00708, EC 1.2.1.88). Catalysed by RHH-type transcriptional regulator, proline utilization regulon repressor / proline dehydrogenase / delta 1-pyrroline-5-carboxylate dehydrogenase: putA.
* L-Alanine <=> Pyruvate. L-Alanine + 2-Oxoglutarate <=> Pyruvate + L-Glutamate (R00258, EC 2.6.1.2). Catalysed by alanine-synthesizing transaminase: SR894_05695.
* Pyruvate => L-Alanine. L-Alanine + NAD+ + H2O <=> Pyruvate + Ammonia + NADH + H+ (R00396, EC 1.4.1.1). Catalysed by alanine dehydrogenase: ald (SR894_02005).
* 2-Oxosuccinamate => Oxaloacetate. 2-Oxosuccinamate + H2O <=> Oxaloacetate + Ammonia (R00348, EC 3.5.1.3). Catalysed by omega-amidase: SR894_09880.
* L-Aspartate <=> Oxaloacetate. L-Aspartate + 2-Oxoglutarate <=> Oxaloacetate + L-Glutamate (R00355, EC 2.6.1.1). Catalysed by aspartate aminotransferase: SR894_09170.
* L-Aspartate => Oxaloacetate. L-Aspartate + H2O + Oxygen <=> Oxaloacetate + Ammonia + Hydrogen peroxide (R00357, EC 1.4.3.16). Catalysed by L-aspartate oxidase: nadB (SR894_12685).
* L-Asparagine => L-Aspartate. L-Asparagine + H2O <=> L-Aspartate + Ammonia (R00485, EC 3.5.1.1). Catalysed by L-asparaginase: SR894_09430, SR894_15405, SR894_18660.
* L-Aspartate => N6-(1,2-Dicarboxyethyl)-AMP. GTP + IMP + L-Aspartate <=> GDP + Orthophosphate + N6-(1,2-Dicarboxyethyl)-AMP (R01135, EC 6.3.4.4). Catalysed by adenylosuccinate synthase: SR894_07170.
* N6-(1,2-Dicarboxyethyl)-AMP => Fumarate. N6-(1,2-Dicarboxyethyl)-AMP <=> Fumarate + AMP (R01083, EC 4.3.2.2). Catalysed by adenylosuccinate lyase: purB (SR894_05565).
* L-Aspartate => N-Carbamoyl-L-aspartate. Carbamoyl phosphate + L-Aspartate <=> Orthophosphate + N-Carbamoyl-L-aspartate (R01397, EC 2.1.3.2). Catalysed by aspartate carbamoyltransferase catalytic subunit: SR894_22745.
* L-Aspartate => N-(L-Arginino)succinate. ATP + L-Citrulline + L-Aspartate <=> AMP + Diphosphate + N-(L-Arginino)succinate (R01954, EC 6.3.4.5). Catalysed by argininosuccinate synthase: SR894_11155.
* N-(L-Arginino)succinate => Fumarate. N-(L-Arginino)succinate <=> Fumarate + L-Arginine (R01086, EC 4.3.2.1). Catalysed by argininosuccinate lyase: argH (SR894_21430).
